TRNA-queuosine biosynthesis in Pseudomonas cerasi

Class: tRNA modification. Proteins placed by automatic annotation (unreviewed entries).

Member: preQ1 synthase (EC 1.7.1.13). Genes: queF (PL963_03416, A0A193SRH8)
  7-aminomethyl-7-carbaguanine + 2 NADP(+) = 7-cyano-7-carbaguanine + 2 NADPH + 3 H(+) [RHEA:13409]
Member: tRNA-guanosine(34) preQ1 transglycosylase (EC 2.4.2.29). Genes: tgt (PL963_01221, A0A193SL95)
  7-aminomethyl-7-carbaguanine + guanosine(34) in tRNA = 7-aminomethyl-7-carbaguanosine(34) in tRNA + guanine [RHEA:24104]
Member: S-adenosylmethionine:tRNA ribosyltransferase-isomerase (EC 2.4.99.17). Genes: queA (PL963_01220, A0A193SN46)
  7-aminomethyl-7-carbaguanosine(34) in tRNA + S-adenosyl-L-methionine = epoxyqueuosine(34) in tRNA + adenine + L-methionine + 2 H(+) [RHEA:32155]
Member: epoxyqueuosine reductase (EC 1.17.99.6). Genes: queG (PL963_04773, A0A193SV66)
  epoxyqueuosine(34) in tRNA + AH2 = queuosine(34) in tRNA + A + H2O [RHEA:32159]
